A KEGG organism pathway
Organism: Paracoccus versutus (Prokaryotes > Bacteria > Alphaproteobacteria > Paracoccus)
Derived from the reference map by orthology, which does not show that the pathway is active here.

[Reaction sequence 1]
1) Nitrate <=> Nitrite. Nitrite + Acceptor + H2O <=> Nitrate + Reduced acceptor (R00798, EC 1.7.99.-). Catalysed by nitrate reductase / nitrite oxidoreductase, alpha subunit: E3U25_07715; nitrate reductase / nitrite oxidoreductase, beta subunit: narH (E3U25_07710); assimilatory nitrate reductase catalytic subunit: E3U25_08405; nitrate reductase gamma subunit: narI (E3U25_07700).
2) Nitrite => Nitric oxide. Nitric oxide + H2O + Ferricytochrome c <=> Nitrite + Ferrocytochrome c + H+ (R00783, EC 1.7.2.1). Catalysed by nitrite reductase (NO-forming) / hydroxylamine reductase: E3U25_21680. Alternatively: Nitric oxide + H2O + Oxidized azurin <=> Nitrite + Reduced azurin + H+ (R00785, EC 1.7.2.1). Catalysed by nitrite reductase (NO-forming) / hydroxylamine reductase: E3U25_21680.
3) Nitric oxide => Nitrous oxide. 2 Nitric oxide + 2 Ferrocytochrome c + 2 H+ <=> Nitrous oxide + 2 Ferricytochrome c + H2O (R00294, EC 1.7.2.5). Catalysed by nitric oxide reductase subunit B: E3U25_21700.
4) Nitrous oxide => Nitrogen. Nitrogen + 2 Ferricytochrome c + H2O <=> Nitrous oxide + 2 Ferrocytochrome c + 2 H+ (R02804, EC 1.7.2.4). Catalysed by nitrous-oxide reductase: nosZ (E3U25_07630).

[Reaction sequence 2]
1) Nitrate <=> Nitrite. Reaction R00798 (E3U25_07715, narH, E3U25_08405, narI), as in step 1 of reaction sequence 1.
2) Nitrite => Ammonia. Ammonia + 3 NAD+ + 2 H2O <=> Nitrite + 3 NADH + 3 H+ (R00787, EC 1.7.1.4). Catalysed by nitrite reductase [NAD(P)H] small subunit: nirD (E3U25_08415); nitrite reductase [NAD(P)H] large subunit: E3U25_08420. Alternatively: Ammonia + 3 NADP+ + 2 H2O <=> Nitrite + 3 NADPH + 3 H+ (R00789, EC 1.7.1.4). Catalysed by nitrite reductase [NAD(P)H] small subunit: nirD; nitrite reductase [NAD(P)H] large subunit: E3U25_08420.

[Further reactions]
* Nitrate => Nitrite. Nitrate + Hydroquinone <=> Nitrite + Quinone + H2O (R09497, EC 1.7.5.1). Catalysed by nitrate reductase / nitrite oxidoreductase, alpha subunit: E3U25_07715; nitrate reductase / nitrite oxidoreductase, beta subunit: narH; nitrate reductase gamma subunit: narI.
* Carbamoyl phosphate => Carbamate. ATP + Carbamate <=> ADP + Carbamoyl phosphate (R01395, EC 2.7.2.2). Catalysed by carbamate kinase: arcC (E3U25_02755).
* Ammonia => L-Glutamine. ATP + L-Glutamate + Ammonia <=> ADP + Orthophosphate + L-Glutamine (R00253, EC 6.3.1.2). Catalysed by glutamine synthetase: E3U25_00100, E3U25_09090, glnA (E3U25_09775), E3U25_11360, E3U25_14055, glnT (E3U25_19545).
* L-Glutamate <=> Ammonia. L-Glutamate + NAD+ + H2O <=> 2-Oxoglutarate + Ammonia + NADH + H+ (R00243, EC 1.4.1.3). Catalysed by glutamate dehydrogenase (NAD(P)+): E3U25_13265.
* L-Glutamate <=> Ammonia. L-Glutamate + NADP+ + H2O <=> 2-Oxoglutarate + Ammonia + NADPH + H+ (R00248, EC 1.4.1.13, 1.4.1.3, 1.4.1.4). Catalysed by glutamate dehydrogenase (NAD(P)+): E3U25_13265; glutamate dehydrogenase (NADP+): E3U25_03470; glutamate synthase (NADPH) large chain: gltB (E3U25_21795); glutamate synthase (NADPH) small chain: E3U25_21805.
* L-Glutamine => L-Glutamate. 2 L-Glutamate + NADP+ <=> L-Glutamine + 2-Oxoglutarate + NADPH + H+ (R00114, EC 1.4.1.13). Catalysed by glutamate synthase (NADPH) large chain: gltB; glutamate synthase (NADPH) small chain: E3U25_21805.
* CO2 => HCO3-. HCO3- + H+ <=> CO2 + H2O (R10092, EC 4.2.1.1). Catalysed by carbonic anhydrase: E3U25_20870; carbonic anhydrase: E3U25_05240.
* Hydroxylamine => Ammonia. Ammonia + NAD+ + H2O <=> Hydroxylamine + NADH + H+ (R00143, EC 1.7.99.1). Catalysed by nitrite reductase (NO-forming) / hydroxylamine reductase: E3U25_21680.
* 2-Nitropropane => Nitrite. Ethylnitronate + Oxygen + Reduced FMN <=> Acetaldehyde + Nitrite + FMN + H2O (R00025, EC 1.13.12.16). Catalysed by nitronate monooxygenase: E3U25_08910, E3U25_20060.

[Other genes on the map]
* E3U25_07720: MFS transporter [K02575]
* E3U25_08425: NarK\/NasA family nitrate transporter [K02575]

This pathway is Nitrogen metabolism - Paracoccus versutus.
KEGG pathway pver00910
Class: Metabolism > Energy metabolism

[Modules complete in this genome]
* Denitrification, nitrate => nitrogen (M00529)
* Assimilatory nitrate reduction, nitrate => ammonia (M00531)
